Nsrp1
Organism: Rattus norvegicus (translated from human by orthology)
Evidence: text mining, prediction, high-throughput screens or automatic expansion of pathway diagrams; not curated as such by hand
Identifier: A0A8I6ABK3

Text-mined or predicted regulation:
Transcription factors without a cited paper, each regulates transcription of Nsrp1: A0A8I5ZMQ8, Ets1, Runx1 [PAZAR, DoRothEA confidence D]; Taf1 [ENCODE-proximal]